Pathway: Measles - Capra hircus (goat)
KEGG pathway chx05162
Organism: Capra hircus (goat) (Eukaryotes > Animals > Mammals > Artiodactyla)
The steps and any description are KEGG's general ones. This genome's genes are matched to them by orthology.
Class: Human Diseases > Infectious disease: viral

Measles virus (MV) is highly contagious virus that leads infant death worldwide. Humans are the unique natural reservoir for this virus. MV infection is characterized by virus-induced immune suppression that can lead to increased susceptibility to secondary bacterial and viral infections. The P, V and C proteins act as virulence factors to suppress innate immune response in host by inhibiting signaling for both type I IFN induction and JAK/STAT-mediated interferon-stimulated gene (ISG) induction. Moreover,  H protein expressed on viral particles and binding to SLAM or CD46,  as well as N protein liberated from infected cells and interacting with Fc-gamma R, causes an inhibition of IL-12 synthesis in dendritic cells. IL-12 is a key cytokine inducing cellular immune responses to protect host from the harm caused by pathogenic infections.

## Interactions and regulation (reference wiring, genes placed by orthology)
* Key: -> activation, -| inhibition, => induced expression, =| repressed expression, --- binding, -+- dissociation, ..> indirect effect, -/- lost interaction, ... state change.
* 102169209 [CD46]/102169786 [CD46] --- MSN
* RIGI -> MAVS
* MAVS -> TRAF3; CHUK/IKBKB/IKBKG
* TRAF3 -> the complex of IKBKE + TBK1
* the complex of IKBKE + TBK1 -> IRF3 (phosphorylation)
* IRF3 => IFNA group (IFNA, 102174842 [IFNA], 102179943 [IFNA], 102180761 [IFNA], 102181299 [IFNA], 108633160 [IFNA], 108635529 [IFNA], 108636621 [IFNA], 108636627 [IFNA]); 102181595 [IFNB] group (102181595 [IFNB], 102181867 [IFNB], 102189208 [IFNB], 108633243 [IFNB], 108636544 [IFNB], 108636629 [IFNB], 108636632 [IFNB], 108636634 [IFNB])
* CHUK/IKBKB/IKBKG -> NFKBIB/NFKBIA
* IFIH1 -> MAVS
* NFKB1/RELA => IFNA group; 102181595 [IFNB] group
* TLR2/TLR4 -> MYD88
* MYD88 -> IRAK1/IRAK4
* IRAK1/IRAK4 -> TRAF6
* TRAF6 -> the complex of MAP3K7 + TAB2
* the complex of MAP3K7 + TAB2 -> CHUK/IKBKB/IKBKG (phosphorylation)
* the complex of MAP3K7 + TAB2 -> MAPK8/MAPK9/MAPK10 (indirect effect)
* MAPK8/MAPK9/MAPK10 -> JUN/FOS
* JUN/FOS => IL1A/IL1B; IL6; IL12A/IL12B
* TLR7/TLR9 -> MYD88
* IRAK1/IRAK4 -> IRF7
* IRF7 => IFNA group; 102181595 [IFNB] group
* 102174842 [IFNA] group (IFNA, 102174842 [IFNA], 102179943 [IFNA], 102180761 [IFNA], 102181299 [IFNA], 108633160 [IFNA], 108635529 [IFNA], 108636621 [IFNA], 108636627 [IFNA], 102181595 [IFNB], 102181867 [IFNB], 102189208 [IFNB], 108633243 [IFNB], 108636544 [IFNB], 108636629 [IFNB], 108636632 [IFNB], 108636634 [IFNB]) -> IFNAR1/IFNAR2
* IFNAR1/IFNAR2 --- JAK1/TYK2
* JAK1/TYK2 -> STAT1/STAT2 (phosphorylation)
* STAT1/STAT2 --- IRF9
* IRF9 => 102186893 [OAS]/102190983 [OAS]; ADAR; MX1/MX2; EIF2AK2
* RACK1 --- IFNAR1/IFNAR2; STAT1/STAT2
* TNFAIP3 -| TRAF6
* NFKB1/RELA => IL1A/IL1B; IL6; IL12A/IL12B
* EIF2AK2 phosphorylates EIF2S1
* FASLG -> FAS
* FAS -> FADD
* FADD -> CASP8
* CASP8 -> CASP3; BID
* BID -> BAX; BAK1
* RCHY1 -| TP53 (ubiquitination)
* TP73 => BBC3
* TRADD -> FADD
* BAD -| BCL2; BCL2L1/102183607 [BCL2L1]
* BCL2 -| BAX; BAK1
* 102173997 [CYC]/106501717 [CYC] -> CASP9
* CASP9 -> CASP3
* APAF1 -> CASP9
* CDKN1B -| the complex of CCND1 group (CCND1, CCND2, CCND3, CCNE1, CCNE2) + CDK4/CDK6/CDK2
* IL2 -> IL2RA/IL2RG
* IL2RA/IL2RG --- JAK1/JAK3
* JAK1/JAK3 -> STAT3/STAT5B/102185866 [STAT5A] (phosphorylation)
* CD28 -> PIK3R2 group (PIK3R2, PIK3R3, PIK3R1, PIK3CA, PIK3CD, PIK3CB) (indirect effect)
* PIK3R2 group -> Phosphatidylinositol-3,4,5-trisphosphate
* Phosphatidylinositol-3,4,5-trisphosphate -> AKT1/AKT3/AKT2
* AKT1/AKT3/AKT2 -| GSK3B (phosphorylation)
* CBLB -| PIK3R2 group (ubiquitination)
* SLAMF1 -| IL12A/IL12B (repression)
* 102186356 [FCGR2B] -| IL12A/IL12B (repression)

## Genes
* PIK3CA (102168391): phosphatidylinositol 4,5-bisphosphate 3-kinase catalytic subunit alpha isoform [K00922; EC 2.7.1.153]
* PIK3CD (102177551): phosphatidylinositol 4,5-bisphosphate 3-kinase catalytic subunit delta isoform isoform X1 [K00922; EC 2.7.1.153]
* PIK3CB (102185042): phosphatidylinositol 4,5-bisphosphate 3-kinase catalytic subunit beta isoform [K00922; EC 2.7.1.153]
* APAF1 (102188830): apoptotic protease-activating factor 1 [K02084]
* CDK4 (102171306): cyclin-dependent kinase 4 [K02089; EC 2.7.11.22]
* CDK6 (102180182): cyclin-dependent kinase 6 [K02091; EC 2.7.11.22]
* BAD (102189930): bcl2-associated agonist of cell death [K02158]
* BAX (100846984): apoptosis regulator BAX isoform X3 [K02159]
* BCL2 (100861254): apoptosis regulator Bcl-2 [K02161]
* CASP3 (102177031): caspase-3 [K02187; EC 3.4.22.56]
* CDK2 (100860751): cyclin-dependent kinase 2 [K02206; EC 2.7.11.22]
* FADD (102170760): FAS-associated death domain protein [K02373]
* NFKB1 (102175660): nuclear factor NF-kappa-B p105 subunit isoform X1 [K02580]
* NFKBIB (102181421): NF-kappa-B inhibitor beta isoform X1 [K02581]
* PIK3R2 (102170135): phosphatidylinositol 3-kinase regulatory subunit beta isoform X1 [K02649]
* PIK3R3 (102179343): phosphatidylinositol 3-kinase regulatory subunit gamma [K02649]
* PIK3R1 (102188710): phosphatidylinositol 3-kinase regulatory subunit alpha isoform X1 [K02649]
* GSK3B (102176363): glycogen synthase kinase-3 beta isoform X1 [K03083; EC 2.7.11.26]
* CSNK2A2 (102174419): casein kinase II subunit alpha' isoform X1 [K03097; EC 2.7.11.1]
* CSNK2A1 (102175136): casein kinase II subunit alpha [K03097; EC 2.7.11.1]
* CSNK2B (102182082): casein kinase II subunit beta [K03115]
* TRADD (102180248): tumor necrosis factor receptor type 1-associated DEATH domain protein isoform X1 [K03171]
* TRAF3 (102171742): TNF receptor-associated factor 3 [K03174]
* TRAF6 (102172830): TNF receptor-associated factor 6 isoform X1 [K03175; EC 2.3.2.27]
* EIF2S1 (100861133): eukaryotic translation initiation factor 2 subunit 1 [K03237]
* EIF3H (102184540): translation initiation factor 3 subunit H [K03247]
* HSP70.1 (100860849): heat shock protein 70.1 [K03283]
* 102177850: heat shock 70 kDa protein 1-like [K03283]
* 102178315: heat shock 70 kDa protein 1B [K03283]
* HSPA8 (102182240): heat shock cognate 71 kDa protein [K03283]
* HSPA6 (102185412): heat shock 70 kDa protein 6 [K03283]
* 102169209: membrane cofactor protein isoform X1 [K04007]
* 102169786: membrane cofactor protein-like [K04007]
* FOS (102171520): proto-oncogene c-Fos [K04379]
* IL1A (100861289): LOW QUALITY PROTEIN: interleukin-1 alpha [K04383]
* FASLG (102178753): tumor necrosis factor ligand superfamily member 6 [K04389]
* FAS (102180451): tumor necrosis factor receptor superfamily member 6 precursor [K04390]
* CASP8 (102169919): caspase-8 isoform X1 [K04398; EC 3.4.22.61]
* CASP9 (102174681): caspase-9 [K04399; EC 3.4.22.62]
* TAB2 (102187405): TGF-beta-activated kinase 1 and MAP3K7-binding protein 2 [K04404]
* MAP3K7 (102172719): mitogen-activated protein kinase kinase kinase 7 isoform X2 [K04427; EC 2.7.11.25]
* MAPK8 (100861087): mitogen-activated protein kinase 8 isoform X1 [K04440; EC 2.7.11.24]
* MAPK9 (102170408): mitogen-activated protein kinase 9 isoform X1 [K04440; EC 2.7.11.24]
* MAPK10 (102182774): mitogen-activated protein kinase 10 isoform X1 [K04440; EC 2.7.11.24]
* JUN (102185423): transcription factor AP-1 [K04448]
* TP53 (102169621): cellular tumor antigen p53 [K04451]
* AKT1 (100860904): RAC-alpha serine/threonine-protein kinase [K04456; EC 2.7.11.1]
* AKT3 (102174051): RAC-gamma serine/threonine-protein kinase isoform X1 [K04456; EC 2.7.11.1]
* AKT2 (102187521): RAC-beta serine/threonine-protein kinase [K04456; EC 2.7.11.1]
* CHUK (102181262): inhibitor of nuclear factor kappa-B kinase subunit alpha isoform X1 [K04467; EC 2.7.11.10]
* CCND1 (102169650): G1/S-specific cyclin-D1 [K04503]
* IL1B (100860816): interleukin-1 beta [K04519]
* BCL2L1 (102180684): bcl-2-like protein 1 [K04570]
* 102183607: bcl-2-like protein 1 [K04570]
* STAT3 (102186154): signal transducer and activator of transcription 3 [K04692]
* IRF9 (102190231): interferon regulatory factor 9 isoform X1 [K04693]
* BID (102176106): BH3-interacting domain death agonist [K04726]
* MYD88 (102174883): myeloid differentiation primary response protein MyD88 isoform X1 [K04729]
* IRAK1 (102177432): interleukin-1 receptor-associated kinase 1 [K04730; EC 2.7.11.1]
* IRAK4 (102171575): interleukin-1 receptor-associated kinase 4 [K04733; EC 2.7.11.1]
* NFKBIA (102169137): NF-kappa-B inhibitor alpha [K04734]
* RELA (102174096): transcription factor p65 [K04735]
* IL2RA (102170059): interleukin-2 receptor subunit alpha [K05068]
* IL2RG (102169656): cytokine receptor common subunit gamma [K05070]
* IFNAR1 (102191552): interferon alpha/beta receptor 1 [K05130]
* IFNAR2 (102175057): interferon alpha/beta receptor 2 isoform X1 [K05131]
* TLR7 (102171227): toll-like receptor 7 [K05404]
* IL6 (100860785): interleukin-6 precursor [K05405]
* IL12A (100861293): interleukin-12 subunit alpha precursor [K05406]
* TBK1 (102181474): serine/threonine-protein kinase TBK1 [K05410; EC 2.7.11.10]
* IRF3 (102171811): interferon regulatory factor 3 isoform X1 [K05411]
* IFNA (100860850): interferon-alpha precursor [K05414]
* 102174842: interferon alpha [K05414]
* 102179943: interferon alpha [K05414]
* 102180761: interferon alpha [K05414]
* 102181299: interferon alpha [K05414]
* 108633160: interferon alpha [K05414]
* 108635529: interferon alpha [K05414]
* 108636621: interferon alpha [K05414]
* 108636627: interferon alpha [K05414]
* 102181595: interferon beta [K05415]
* 102181867: interferon beta [K05415]
* 102189208: interferon beta [K05415]
* 108633243: interferon beta [K05415]
* 108636544: interferon beta [K05415]
* 108636629: interferon beta [K05415]
* 108636632: interferon beta [K05415]
* 108636634: interferon beta [K05415]
* IL12B (100860845): interleukin-12 subunit beta precursor [K05425]
* IL2 (102183089): interleukin-2 precursor [K05429]
* MSN (102176772): moesin [K05763]
* CD3D (102191154): T-cell surface glycoprotein CD3 delta chain [K06450]
* CD3E (102190711): T-cell surface glycoprotein CD3 epsilon chain [K06451]
* CD3G (102191440): T-cell surface glycoprotein CD3 gamma chain [K06452]
* CD28 (102179142): CD28 antigen [K06470]
* SLAMF1 (100861389): signaling lymphocytic activation molecule family member 1 [K06536]
* CD209 (102172254): CD209 antigen [K06563]
* CDKN1B (102175277): cyclin-dependent kinase inhibitor 1B [K06624]
* CCNE1 (102184185): G1/S-specific cyclin-E1 [K06626]
* CCNE2 (102185672): G1/S-specific cyclin-E2 [K06626]
* IKBKB (102177406): inhibitor of nuclear factor kappa-B kinase subunit beta isoform X1 [K07209; EC 2.7.11.10]
* IKBKG (102171591): NF-kappa-B essential modulator isoform X1 [K07210]
* IKBKE (102183809): inhibitor of nuclear factor kappa-B kinase subunit epsilon isoform X1 [K07211; EC 2.7.11.10]
* RAB9A (102169659): ras-related protein Rab-9A [K07899]
* RAB9B (102189560): ras-related protein Rab-9B [K07900]
* 102173997: cytochrome c [K08738]
* 106501717: cytochrome c [K08738]
* IRF7 (106503773): interferon regulatory factor 7 [K09447]
* BBC3 (102171367): bcl-2-binding component 3 isoform X1 [K10132]
* RCHY1 (102181578): RING finger and CHY zinc finger domain-containing protein 1 [K10144; EC 2.3.2.27]
* TP73 (102184175): tumor protein p73 [K10148]
* CCND2 (102180657): G1/S-specific cyclin-D2 [K10151]
* CCND3 (102190470): G1/S-specific cyclin-D3 isoform X1 [K10152]
* TLR2 (100860747): toll-like receptor 2 precursor [K10159]
* TLR4 (100860955): toll-like receptor 4 precursor [K10160]
* TLR9 (100860819): toll-like receptor 9 precursor [K10161]
* JAK1 (102182846): tyrosine-protein kinase JAK1 [K11217; EC 2.7.10.2]
* JAK3 (102171504): tyrosine-protein kinase JAK3 [K11218; EC 2.7.10.2]
* TYK2 (102188492): non-receptor tyrosine-protein kinase TYK2 [K11219; EC 2.7.10.2]
* STAT1 (102189170): signal transducer and activator of transcription 1-alpha/beta [K11220]
* STAT2 (102190301): signal transducer and activator of transcription 2 [K11221]
* 102185866: signal transducer and activator of transcription 5A [K11223]
* STAT5B (102176415): signal transducer and activator of transcription 5B isoform X1 [K11224]
* TNFAIP3 (102182977): tumor necrosis factor alpha-induced protein 3 [K11859; EC 3.4.19.12]
* 102186356: low affinity immunoglobulin gamma Fc region receptor II isoform X1 [K12560]
* RIGI (102183788): probable ATP-dependent RNA helicase DDX58 [K12646; EC 5.6.2.6]
* IFIH1 (102183188): interferon-induced helicase C domain-containing protein 1 [K12647; EC 5.6.2.6]
* MAVS (102178286): mitochondrial antiviral-signaling protein isoform X1 [K12648]
* ADAR (102172585): double-stranded RNA-specific adenosine deaminase isoform X1 [K12968; EC 3.5.4.37]
* BAK1 (102170562): bcl-2 homologous antagonist/killer [K14021]
* 102186893: 2'-5'-oligoadenylate synthase 2 [K14216; EC 2.7.7.84]
* 102190983: 2'-5'-oligoadenylate synthase 1 isoform X3 [K14216; EC 2.7.7.84]
* RACK1 (102172143): guanine nucleotide-binding protein subunit beta-2-like 1 protein [K14753]
* MX1 (102188635): interferon-induced GTP-binding protein Mx1 [K14754]
* MX2 (108636422): interferon-induced GTP-binding protein Mx2 [K14754]
* EIF2AK2 (102171521): interferon-induced, double-stranded RNA-activated protein kinase isoform X1 [K16195; EC 2.7.11.1]
* CBLB (102186998): E3 ubiquitin-protein ligase CBL-B isoform X1 [K22517; EC 2.3.2.27]
